Phospholipid metabolism in Catenibacillus scindens

Class: Lipid metabolism. Proteins placed by automatic annotation (unreviewed entries).

Member: acyl phosphate:glycerol-3-phosphate acyltransferase (EC 2.3.1.275). Genes: plsY (HNP82_002630, A0A7W8HBP9)
  an acyl phosphate + sn-glycerol 3-phosphate = a 1-acyl-sn-glycero-3-phosphate + phosphate [RHEA:34075]
Member: phosphate acyltransferase (EC 2.3.1.274). Genes: plsX (HNP82_003379, A0A7W8HD53)
  a fatty acyl-[ACP] + phosphate = an acyl phosphate + holo-[ACP] [RHEA:42292]
